# Riboflavin metabolism - Actinobacteria bacterium
KEGG pathway abai00740
Organism: Actinobacteria bacterium (Prokaryotes > Bacteria > Actinomycetota > unclassified Actinomycetes)
Genes are placed on KEGG's reference pathway by orthology. The organism may not use every step.
Only part of this genome's gene assignments is listed here.
Class: Metabolism > Metabolism of cofactors and vitamins

[Riboflavin biosynthesis, plants and bacteria, GTP => riboflavin/FMN/FAD (module M00125, partly present)]
(1) GTP => 2,5-Diamino-6-(5-phospho-D-ribosylamino)pyrimidin-4(3H)-one. GTP + 4 H2O <=> Formate + 2,5-Diamino-6-(5-phospho-D-ribosylamino)pyrimidin-4(3H)-one + 2 Orthophosphate (R00425, EC 3.5.4.25). Catalysed by 3,4-dihydroxy 2-butanone 4-phosphate synthase / GTP cyclohydrolase II: IMCC26256_111047.
(2) 2,5-Diamino-6-(5-phospho-D-ribosylamino)pyrimidin-4(3H)-one => 5-Amino-6-(5'-phosphoribosylamino)uracil. 2,5-Diamino-6-(5-phospho-D-ribosylamino)pyrimidin-4(3H)-one + H2O <=> 5-Amino-6-(5'-phosphoribosylamino)uracil + Ammonia (R03459, EC 3.5.4.26). Catalysed by diaminohydroxyphosphoribosylaminopyrimidine deaminase / 5-amino-6-(5-phosphoribosylamino)uracil reductase: IMCC26256_111045.
(3) 5-Amino-6-(5'-phosphoribosylamino)uracil => 5-Amino-6-(5'-phospho-D-ribitylamino)uracil. 5-Amino-6-(5'-phospho-D-ribitylamino)uracil + NADP+ <=> 5-Amino-6-(5'-phosphoribosylamino)uracil + NADPH + H+ (R03458, EC 1.1.1.193). Catalysed by diaminohydroxyphosphoribosylaminopyrimidine deaminase / 5-amino-6-(5-phosphoribosylamino)uracil reductase: IMCC26256_111045.
(4) 5-Amino-6-(5'-phospho-D-ribitylamino)uracil => 5-Amino-6-(1-D-ribitylamino)uracil. Reaction R07280.
(5) New starting compound: D-Ribulose 5-phosphate => L-3,4-Dihydroxybutan-2-one 4-phosphate. D-Ribulose 5-phosphate <=> L-3,4-Dihydroxybutan-2-one 4-phosphate + Formate (R07281, EC 4.1.99.12). Catalysed by 3,4-dihydroxy 2-butanone 4-phosphate synthase: IMCC26256_111866; 3,4-dihydroxy 2-butanone 4-phosphate synthase / GTP cyclohydrolase II: IMCC26256_111047.
(6) 5-Amino-6-(1-D-ribitylamino)uracil + L-3,4-Dihydroxybutan-2-one 4-phosphate => 6,7-Dimethyl-8-(D-ribityl)lumazine. 5-Amino-6-(1-D-ribitylamino)uracil + L-3,4-Dihydroxybutan-2-one 4-phosphate <=> 6,7-Dimethyl-8-(D-ribityl)lumazine + 2 H2O + Orthophosphate (R04457, EC 2.5.1.78). Catalysed by 6,7-dimethyl-8-ribityllumazine synthase: IMCC26256_111048.
(7) 6,7-Dimethyl-8-(D-ribityl)lumazine => Riboflavin. 2 6,7-Dimethyl-8-(D-ribityl)lumazine <=> Riboflavin + 5-Amino-6-(1-D-ribitylamino)uracil (R00066, EC 2.5.1.9). Catalysed by riboflavin synthase: IMCC26256_111046.
(8) Riboflavin => FMN. ATP + Riboflavin <=> ADP + FMN (R00549, EC 2.7.1.26). Catalysed by riboflavin kinase / FMN adenylyltransferase: IMCC26256_11815.
(9) FMN => FAD. ATP + FMN <=> Diphosphate + FAD (R00161, EC 2.7.7.2). Catalysed by riboflavin kinase / FMN adenylyltransferase: IMCC26256_11815.

[Further reactions]
* Dimethylallyl diphosphate => Dimethylallyl phosphate. Dimethylallyl diphosphate + H2O <=> Dimethylallyl phosphate + Orthophosphate (R12896, EC 3.6.1.-). Catalysed by ADP-ribose diphosphatase: IMCC26256_111102.
